EMBL GEMs Brochothrix campestris FSL F6 1037: genome-scale metabolic model of Brochothrix campestris FSL F6 1037
Built automatically with CarveMe from the RefSeq genome (Machado et al. 2018, PMID 30192979).

The model has 905 reactions, 688 metabolites and 461 genes. Metabolites by compartment: cytosol 505, extracellular space 129, periplasm 54.
The model file names no subsystems; reactions are grouped by the subsystem or pathway that their identifiers have in BiGG, VMH, KEGG or MetaCyc, so a group may be only a fragment of its pathway.

Subsystems (reactions, genes):
- Exchange and demand reactions: 130, 0
- Cofactor and Prosthetic Group Biosynthesis: 84, 54
- Transport: 81, 75
- Nucleotide Salvage Pathway: 62, 29
- Alternate Carbon Metabolism: 60, 37
- Transport, Inner Membrane: 36, 20
- Transport, extracellular: 32, 26
- Cell Envelope Biosynthesis: 25, 20
- Transport, Outer Membrane Porin: 21, 0
- Tyrosine, Tryptophan, and Phenylalanine Metabolism: 19, 17
- Valine, leucine, and isoleucine metabolism: 18, 9
- Purine and Pyrimidine Biosynthesis: 18, 16
- Glycolysis / Gluconeogenesis: 18, 21
- Amino acids and related molecules: 16, 11
- Reactions with no subsystem: 15, 12
- Glycerophospholipid metabolism: 14, 4
- Arginine and proline metabolism: 12, 10
- Threonine and Lysine Metabolism: 12, 11
- Carbohydrates and related molecules: 11, 12
- Inorganic Ion Transport and Metabolism: 11, 2
- Methionine Metabolism: 10, 6
- Pyruvate metabolism: 9, 8
- Cysteine Metabolism: 9, 5
- Histidine metabolism: 9, 10
- Pentose phosphate pathway: 8, 7
- Glycine and Serine Metabolism: 7, 5
- Folate Metabolism: 7, 5
- Oxidative Phosphorylation: 6, 5
- Sterol Biosynthesis: 6, 3
- Nucleotides and nucleic acids: 6, 2
- Vitamins and Cofactor Biosynthesis: 5, 3
- Citric Acid Cycle: 4, 3
- Nucleotide Metabolism: 4, 4
- Alanine and Aspartate Metabolism: 4, 6
- Starch and sucrose metabolism: 4, 5
- Butanoate metabolism: 4, 5
- Membrane bioenergetics: 4, 8
- Valine, leucine and isoleucine degradation: 4, 4
- Methylglyoxal Metabolism: 4, 3
- Anaplerotic Reactions: 4, 5
- NAD Metabolism: 4, 3
- Membrane Lipid Metabolism: 3, 6
- Murein Recycling: 3, 0
- Amino Acid Metabolism: 3, 3
- Pyrimidine metabolism: 3, 2
- Folate biosynthesis: 3, 2
- Fructose and mannose metabolism: 3, 3
- Glutamate metabolism: 3, 3
- Glyoxylate Metabolism: 3, 2
- Central Metabolism: 3, 3
- Murein Biosynthesis: 3, 5
- Transport, Outer Membrane: 2, 0
- Glycerolipid metabolism: 2, 3
- Sulfur metabolism: 2, 0
- ATP-driven transport: 2, 4
- Aromatic Compound degradation: 2, 0
- Putative Transporters: 2, 1
- Glucan Metabolism: 2, 1
- Glyoxylate and dicarboxylate metabolism: 2, 0
- Biomass and maintenance functions: 2, 1
- TCA cycle: 2, 2
- Gluconeogenesis: 2, 0
- Aromatic Compounds Degradation, B Ketoadipate pathway: 1, 0
- Benzoate degradation: 1, 1
- Aminosugars metabolism: 1, 0
- Pyruvate Met: 1, 1
- Nucleotides: 1, 1
- Purine metabolism (De novo): 1, 2
- Stickland Reaction: 1, 1
- Alternate Carbon and Nitrogen source, Amines and Polyamines Metabolism: 1, 0
- Cellulose Metabolism: 1, 0
- Other Amino Acid Metabolism: 1, 1
- Fatty Acid Metabolism: 1, 0
- Methane metabolism: 1, 1
- Phosphate and sulfur: 1, 0
- Glycine, serine and threonine metabolism: 1, 2
- One carbon pool by folate: 1, 0
- Calvin cycle/Pentose phosphate pathway: 1, 1
- Glutathione metabolism: 1, 1
- Lipids: 1, 0
- Channel-type facilitator: 1, 4
- Laminarine Metabolism: 1, 1
- Inositol phosphate metabolism: 1, 0
- 1 2 Propanediol Catabolism: 1, 1
- Inositol Metabolism: 1, 1
- Wood Ljungadhl Pathway: 1, 0
- Nicotinate and nicotinamide metabolism: 1, 1
- Nitrogen metabolism: 1, 0
- Secondary transporters: 1, 1
- Cofactor Metabolism: 1, 0
- Glycogen and sucrose metabolism: 1, 0
- Alanine, aspartate and glutamate metabolism: 1, 0
- Oxidoreduction of electron transfer metabolites: 1, 0
- FUM transport: 1, 0
- Glycine, serine, alanine, and threonine metabolism: 1, 0
- Thiamine metabolism: 1, 1
- Tryptophan metabolism: 1, 1
- Aminosugar metabolism: 1, 1

Biomass reaction Biomass reaction: 0.000215957 10-Formyltetrahydrofolate + 0.497466 L-Alanine + 0.000215957 S-Adenosyl-L-methionine + 0.286451 L-Arginine + 0.233442 L-Asparagine + 0.233442 L-Aspartate + 52.4155 ATP + 0.00504062 Calcium + 0.00504062 Chloride + 0.000557809 Coenzyme A + 9.68419e-05 Co2+ + 0.129292 CTP + 0.000686609 Cu2+ + 0.0886878 L-Cysteine + 0.0253397 DATP + 0.0261638 DCTP + 0.0261638 DGTP + 0.0253397 DTTP + 0.000215957 Flavin adenine dinucleotide oxidized + 0.00650293 Fe2+ + 0.00756142 Fe3+ + 0.254849 L-Glutamine + 0.254849 L-Glutamate + 0.59329 Glycine + 0.208303 GTP + 47.0666 H2O + 0.0917461 L-Histidine + 0.281354 L-Isoleucine + 0.189029 Potassium + 0.436303 L-Leucine + 0.332324 L-Lysine + 0.148832 L-Methionine + 0.00840103 Magnesium + 0.000215957 5,10-Methylenetetrahydrofolate + 0.000669178 Mn2+ + 9.68419e-05 Menaquinol 8 + 0.00177318 Nicotinamide adenine dinucleotide + 0.000432883 Nicotinamide adenine dinucleotide phosphate + 0.179414 L-Phenylalanine + 0.214074 L-Proline + 0.000215957 Pyridoxal 5'-phosphate + 0.000215957 Riboflavin + 0.208977 L-Serine + 0.004201 Sulfate + 0.000215957 5,6,7,8-Tetrahydrofolate + 0.000215957 Thiamine diphosphate + 0.245675 L-Threonine + 0.0550478 L-Tryptophan + 0.133541 L-Tyrosine + 0.0968419 Undecaprenyl-diphospho-N-acetylmuramoyl-(N-acetylglucosamine)-L-ala-D-glu-meso-2,6-diaminopimeloyl-D-ala-D-ala + 0.139553 UTP + 0.409798 L-Valine + 0.000330231 Zinc => 52.2462 ADP + 52.2462 H+ + 52.242 Phosphate + 0.749462 Diphosphate